Pathway: Vancomycin resistance - Helicobacter suis
KEGG pathway hsh01502
Organism: Helicobacter suis (Prokaryotes > Bacteria > Campylobacterota > Helicobacter)
The steps and any description are KEGG's general ones. This genome's genes are matched to them by orthology.
Class: Human Diseases > Drug resistance: antimicrobial

[Genes]
mraY (NHP194022_10500): Phospho-N-acetylmuramoyl-pentapeptide-transferase MraY [K01000; EC 2.7.8.13]
alr (NHP194022_03630): Alanine racemase Alr [K01775; EC 5.1.1.1]
ddl (NHP194022_15230): D-alanine--D-alanine ligase [K01921; EC 6.3.2.4]
murF (NHP194022_15210): UDP-MurNac-pentapeptide presynthetase MurF [K01929; EC 6.3.2.10]
murG (NHP194022_04110): UDP-N-acetylglucosamine-N-acetylmuramyl-(pentapeptide) pyrophosphoryl-undecaprenol N-acetylglucosamine transferase MurG [K02563; EC 2.4.1.227]
